Phosphatidylethanolamine biosynthesis in Thermoactinomyces daqus

Class: Phospholipid metabolism. Proteins placed by automatic annotation (unreviewed entries).

Sub-pathway: phosphatidylethanolamine from CDP-diacylglycerol
Step 2 of 2: phosphatidylserine decarboxylase (EC 4.1.1.65). Genes: psd (H1164_02175, A0A7W2AHH6)
  a 1,2-diacyl-sn-glycero-3-phospho-L-serine + H(+) = a 1,2-diacyl-sn-glycero-3-phosphoethanolamine + CO2 [RHEA:20828]
